A KEGG organism pathway
Organism: Staphylococcus shinii (Prokaryotes > Bacteria > Bacilli > Staphylococcus)
Projected from a reference pathway through KEGG orthologs, so not all of it need apply to this organism.

[Reactions]
* 4-Methylcatechol => 2-Hydroxy-5-methyl-cis,cis-muconic semialdehyde. 4-Methylcatechol + Oxygen <=> 2-Hydroxy-5-methyl-cis,cis-muconic semialdehyde (R05295, EC 1.13.11.2). Catalysed by catechol 2,3-dioxygenase: JMB28_02535, JMB28_08800.
* 2-Hydroxy-5-methyl-cis,cis-muconate <=> 2-Oxo-5-methyl-cis-muconate (R05389, EC 5.3.2.6). Catalysed by 4-oxalocrotonate tautomerase: JMB28_14020, JMB28_07875.
* 2,3-Dihydroxytoluene => 2-Hydroxy-6-keto-2,4-heptadienoate. 2,3-Dihydroxytoluene + Oxygen <=> 2-Hydroxy-6-keto-2,4-heptadienoate (R04089, EC 1.13.11.2). Catalysed by catechol 2,3-dioxygenase: JMB28_02535, JMB28_08800.

[Compounds on the reference map, across all species]
Pyruvate; Acetyl-CoA; Acetaldehyde; Propanoyl-CoA; Propanal; 2-Hydroxy-2,4-pentadienoate; Toluate; 2,3-Dihydroxytoluene; 4-Hydroxy-2-oxopentanoate; 2-Hydroxy-6-keto-2,4-heptadienoate; p-Cymene; p-Cumic alcohol; 4-Isopropylbenzaldehyde; p-Cumate; cis-2,3-Dihydroxy-2,3-dihydro-p-cumate; 2,3-Dihydroxy-p-cumate; 2-Hydroxy-3-carboxy-6-oxo-7-methylocta-2,4-dienoate; 2-Hydroxy-6-oxo-7-methylocta-2,4-dienoate; 1,6-Dihydroxy-5-methylcyclohexa-2,4-dienecarboxylate; cis-1,2-Dihydroxy-4-methylcyclohexa-3,5-diene-1-carboxylate; 4-Methylcatechol; 1,2-Dihydroxy-6-methylcyclohexa-3,5-dienecarboxylate; p-Xylene; 4-Methylbenzyl alcohol; p-Tolualdehyde; 2-Hydroxy-5-methyl-cis,cis-muconic semialdehyde; 4-Hydroxy-2-oxohexanoic acid; m-Xylene; 3-Methylbenzaldehyde; m-Methylbenzoate; o-Xylene; 2-Methylbenzyl alcohol; 2-Methylbenzaldehyde; o-Toluate; 3-Methylbenzyl alcohol; 2-Hydroxy-5-methyl-cis,cis-muconate; 2-Oxo-5-methyl-cis-muconate; 2-Hydroxy-cis-hex-2,4-dienoate

This pathway is Xylene degradation - Staphylococcus shinii.
KEGG pathway spsd00622
Class: Metabolism > Xenobiotics biodegradation and metabolism

[Related pathways]
* Glycolysis / Gluconeogenesis; Citrate cycle (TCA cycle); Propanoate metabolism
